Transport, Outer Membrane in Marmoricola aequoreus NRRL B 24464
Subsystem of EMBL GEMs Marmoricola aequoreus NRRL B 24464, a genome-scale metabolic model of Marmoricola aequoreus NRRL B 24464. It holds 12 reactions.
The model file names no subsystems; reactions are grouped by the subsystem or pathway that their identifiers have in BiGG, VMH, KEGG or MetaCyc, so a group may be only a fragment of its pathway.

- 4-Hydroxybenzaldehyde [extracellular space] ⇌ 4-Hydroxybenzaldehyde [periplasm]. 4-hydroxybenzaldehyde transport via diffusion (extracellular to periplasm), no gene assigned.
- 4-Hydroxybenzoate [extracellular space] ⇌ 4-Hydroxybenzoate [periplasm]. 4-Hydroxybenzoate transport (extracellular), no gene assigned.
- Arsenate [extracellular space] ⇌ Arsenate [periplasm]. Arsenate transporter (extracellular to periplasm), no gene assigned.
- Benzaldehyde [periplasm] ⇌ Benzaldehyde [extracellular space]. Benzaldehyde transport via diffusion (Extra-organism to periplasm), no gene assigned.
- Choline sulfate [extracellular space] ⇌ Choline sulfate [periplasm]. CHOLS LPAREN ex RPAREN, no gene assigned.
- Deoxyadenosine [extracellular space] ⇌ Deoxyadenosine [periplasm]. Deoxyadenosine transport via diffusion (extracellular to periplasm), no gene assigned.
- Deoxycytidine [extracellular space] ⇌ Deoxycytidine [periplasm]. Deoxycytidine transport via diffusion (extracellular to periplasm), no gene assigned.
- 4-Hydroxyphenylacetate [extracellular space] ⇌ 4-Hydroxyphenylacetate [periplasm]. 4-hydroxyphenylacetate transport via diffusion (extracellular to periplasm), no gene assigned.
- Protoheme [periplasm] → Protoheme [extracellular space]. Protoheme transport irreversible out via diffusion (periplasm to extracellular), no gene assigned.
- H+ [periplasm] + Salmochelin-S4-Fe-III [extracellular space] → H+ [cytosol] + Salmochelin-S4-Fe-III [periplasm]. Salmochelin S4 Fe III transport via ton system extracellular, no gene assigned.
- Vanillin [extracellular space] ⇌ Vanillin [periplasm]. Vanillin transport via diffusion  extracellular to periplasm, no gene assigned.
- Vanillate [extracellular space] ⇌ Vanillate [periplasm]. Vanillate transport via diffusion  extracellular to periplasm, no gene assigned.